Pathway: Nitrogen metabolism - Costertonia aggregata
KEGG pathway cagg00910
Organism: Costertonia aggregata (Prokaryotes > Bacteria > Bacteroidota > Costertonia)
Genes are placed on KEGG's reference pathway by orthology. The organism may not use every step.
Class: Metabolism > Energy metabolism

The biological process of the nitrogen cycle is a complex interplay among different microorganisms catalyzing different reactions, where nitrogen is found in various oxidation states ranging from +5 in nitrate to -3 in ammonia. The core nitrogen cycle involves four reduction pathways and two oxidation pathways. Nitrogen fixation is the process of reducing atmospheric molecular nitrogen to ammonia, a biologically useful reduced form incorporated into amino acids and other vital compounds. The ability of fixing atmospheric nitrogen by the nitrogenase enzyme complex is present in restricted prokaryotes (diazotrophs). The other reduction pathways are assimilatory nitrate reduction and dissimilatory nitrate reduction both for conversion to ammonia, and denitrification. Denitrification is a respiration in which nitrate or nitrite is reduced as a terminal electron acceptor under low oxygen or anoxic conditions, producing gaseous nitrogen compounds (N2, NO and N2O) to the atmosphere. The two oxidation pathways are nitrification and anaerobic ammonium oxidation (anammox). Nitrification is the oxidation of ammonia (NH3) with oxygen into nitrite followed by the oxidation of nitrite into nitrate. The first step is performed by ammonia-oxidizing microorganisms (e.g., Nitrosomonas and Nitrosococcus) and the second step by nitrite-oxidizing microorganisms (e.g., Nitrobacter). Anammox is a biochemical process of oxidizing ammonium (NH4+) into dinitrogen gas (N2) using nitrite as an electron acceptor. It occurs in the anammoxosome, a membrane bound compartment inside the cytoplasm, of anammox bacteria (e.g., Planctomycetes).

Reactions
  Ammonia => L-Glutamine. ATP + L-Glutamate + Ammonia <=> ADP + Orthophosphate + L-Glutamine (R00253, EC 6.3.1.2). Catalysed by glutamine synthetase: HYG79_13030, HYG79_13035.
  L-Glutamate <=> Ammonia. L-Glutamate + NADP+ + H2O <=> 2-Oxoglutarate + Ammonia + NADPH + H+ (R00248, EC 1.4.1.13, 1.4.1.4). Catalysed by glutamate dehydrogenase (NADP+): gdhA (HYG79_09385); glutamate synthase (NADPH) large chain: gltB (HYG79_11525); glutamate synthase (NADPH) small chain: HYG79_11520.
  L-Glutamine => L-Glutamate. 2 L-Glutamate + NADP+ <=> L-Glutamine + 2-Oxoglutarate + NADPH + H+ (R00114, EC 1.4.1.13). Catalysed by glutamate synthase (NADPH) large chain: gltB; glutamate synthase (NADPH) small chain: HYG79_11520.
  CO2 => HCO3-. HCO3- + H+ <=> CO2 + H2O (R10092, EC 4.2.1.1). Catalysed by carbonic anhydrase: HYG79_09120.
  2-Nitropropane => Nitrite. Ethylnitronate + Oxygen + Reduced FMN <=> Acetaldehyde + Nitrite + FMN + H2O (R00025, EC 1.13.12.16). Catalysed by nitronate monooxygenase: HYG79_09350.
  Nitrile => Ammonia. Nitrile + 2 H2O <=> Carboxylate + Ammonia (R00540, EC 3.5.5.1). Catalysed by nitrilase: HYG79_10465.
